Organism: Daucus carota

Inferred computationally, by protein orthology, from the curated rice pathway; names of forms and residue numbers follow that pathway's proteins.

Steps:

Step 1: Transcription of OsETR2
Outputs: Homologues of OsETR2
Compartment: nucleoplasm
Positive regulators: Homologues of OsERF1
Where:
  Homologues of OsETR2 = any of LOC108201651, LOC108204583, LOC108203351
  Homologues of OsERF1 = any of LOC108206719, LOC108216172, LOC108208199, LOC108220123

Genes (7): LOC108201651, LOC108203351, LOC108204583, LOC108206719, LOC108208199, LOC108216172, LOC108220123

Name of the pathway: Ethylene mediated signaling
Plant Reactome R-DCA-5225756; GO: ethylene-activated signaling pathway (GO:0009873)

Part of: Ethylene biosynthesis and signaling